RNA processing > organelle machinery > RNA modification > C-to-U RNA editing > PPR-type RNA editing factor activities > RNA editing factor (ELI1)
Fragaria vesca, MapMan bin assignment (PLAZA 5.0)

Identifier: 16.11.3.3.4.47
Parent bin: RNA processing > organelle machinery > RNA modification > C-to-U RNA editing > PPR-type RNA editing factor activities

Genes assigned to this bin (2):
- FvH4_1g16950
- FvH4_2g17580
